Organism: Treponema berlinense. Proteins placed by automatic annotation (unreviewed entries).

Member: tRNA-guanosine(34) preQ1 transglycosylase (EC 2.4.2.29). Genes: tgt (SAMN02745152_01390, A0A1T4NYL8)
  7-aminomethyl-7-carbaguanine + guanosine(34) in tRNA = 7-aminomethyl-7-carbaguanosine(34) in tRNA + guanine [RHEA:24104]
Member: S-adenosylmethionine:tRNA ribosyltransferase-isomerase (EC 2.4.99.17). Genes: queA (SAMN02745152_01456, A0A1T4P7V9)
  7-aminomethyl-7-carbaguanosine(34) in tRNA + S-adenosyl-L-methionine = epoxyqueuosine(34) in tRNA + adenine + L-methionine + 2 H(+) [RHEA:32155]
Member: epoxyqueuosine reductase (EC 1.17.99.6). Genes: queH (SAMN02745152_01903, A0A1T4QAG4)
  epoxyqueuosine(34) in tRNA + AH2 = queuosine(34) in tRNA + A + H2O [RHEA:32159]

Pathway: tRNA-queuosine biosynthesis (trna modification) in Treponema berlinense.
